Pyruvate fermentation to lactate in Affinirhizobium straminoryzae

Class: Fermentation. Proteins placed by automatic annotation (unreviewed entries).

Sub-pathway: (S)-lactate from pyruvate
Step 1 of 1: L-lactate dehydrogenase (EC 1.1.1.27). Genes: ldh (FNA46_23275, A0A549SU07)
  (S)-lactate + NAD(+) = pyruvate + NADH + H(+) [RHEA:23444]
